Nitrate reduction (assimilation) in Sphaerotilus natans subsp. natans DSM 6575

Class: Nitrogen metabolism. Proteins placed by automatic annotation (unreviewed entries).

Other members. Genes: X805_37460 (A0A059KHT5)
